Glycine, serine and threonine metabolism in Sphingopyxis macrogoltabida 203
Subsystem of EMBL GEMs Sphingopyxis macrogoltabida 203, a genome-scale metabolic model of Sphingopyxis macrogoltabida 203. It holds 4 reactions and 2 genes.
The model file names no subsystems; reactions are grouped by the subsystem or pathway that their identifiers have in BiGG, VMH, KEGG or MetaCyc, so a group may be only a fragment of its pathway.

1. Betaine-aldehyde dehydrogenase (BETALDHx), EC 1.2.1.8
   Betaine aldehyde + H2O + Nicotinamide adenine dinucleotide → Glycine betaine + 2 H+ + Nicotinamide adenine dinucleotide - reduced  (cytosol)
   Genes: WP_054734551.1 or WP_054735412.1

2. Betaine-homocysteine S-methyltransferase (BHMT), EC 2.1.1.5
   Glycine betaine + L-Homocysteine → L-Methionine + N,N-Dimethylglycine  (cytosol)

3. DMGDH
   Flavin adenine dinucleotide oxidized + H2O + N,N-Dimethylglycine ⇌ Flavin adenine dinucleotide reduced + Formaldehyde + Sarcosine  (cytosol)

4. Dihydrolipoamide dehydrogenase (LPD5)
   Nicotinamide adenine dinucleotide + Dihydrolipoyl carrier protein LarG → H+ + Nicotinamide adenine dinucleotide - reduced + Lipoyl carrier protein LarG  (cytosol)